Organism: Taeniopygia guttata. Proteins placed by automatic annotation (unreviewed entries).

Member: thymidylate synthase (EC 2.1.1.45). Genes: TYMS (H0ZIT6)
  dUMP + (6R)-5,10-methylene-5,6,7,8-tetrahydrofolate = 7,8-dihydrofolate + dTMP [RHEA:12104]

Pathway: dTTP biosynthesis (pyrimidine metabolism) in Taeniopygia guttata.
